Pathway: Basal transcription factors - Montipora capricornis (leaf plate montipora)
KEGG pathway mcaz03022
Organism: Montipora capricornis (leaf plate montipora) (Eukaryotes > Animals > other Eumetazoa > Cnidarians)
The steps and any description are KEGG's general ones. This genome's genes are matched to them by orthology.
Only part of this genome's gene assignments is listed here.
Class: Genetic Information Processing > Transcription

Genes:
- 138049977: cyclin-dependent kinase 7 [K02202; EC 2.7.11.22, 2.7.11.23]
- 138042077: transcription initiation factor TFIIA small subunit [K03123]
- 138030599: transcription initiation factor TFIIB [K03124]
- 138014948: transcription initiation factor TFIID subunit 1 [K03125; EC 2.3.1.48, 2.7.11.1]
- 138054527: transcription initiation factor TFIID subunit 13 [K03127]
- 138045377: transcription initiation factor TFIID subunit 2 [K03128]
- 138019350: transcription initiation factor TFIID subunit 4 [K03129]
- 138029657: transcription initiation factor TFIID subunit 6-like [K03131]
- 138015041: transcription initiation factor TFIID subunit 7-like [K03132]
- 138051337: transcription initiation factor TFIID subunit 10 [K03134]
- 138014462: transcription initiation factor TFIID subunit 11 [K03135]
- 138045279: transcription initiation factor TFIIE subunit alpha [K03136]
- 138027291: transcription initiation factor TFIIE subunit beta [K03137]
- 138024122: transcription initiation factor TFIIF subunit alpha [K03138]
- 138028316: transcription initiation factor TFIIF subunit beta [K03139; EC 5.6.2.-]
- 138014327: transcription initiation factor TFIIH subunit 1 [K03141]
- 138019329: transcription initiation factor TFIIH subunit 2 [K03142]
- 138047128: transcription initiation factor TFIIH subunit 3 [K03143]
- 138022105: transcription initiation factor TFIIH subunit 4 [K03144]
- 138041920: cyclin H [K06634]
- 138041381: DNA excision repair protein ERCC-3 [K10843; EC 5.6.2.4]
- 138027593: DNA excision repair protein ERCC-2 [K10844; EC 5.6.2.3]
- 138019326: transcription initiation factor TFIID subunit 8 [K14649]
